A KEGG organism pathway
Organism: Lacticaseibacillus rhamnosus GG (Prokaryotes > Bacteria > Bacilli > Lacticaseibacillus)
Genes are placed on KEGG's reference pathway by orthology. The organism may not use every step.

## Reaction sequence 1
1) Pyruvate + Thiamin diphosphate => 2-(alpha-Hydroxyethyl)thiamine diphosphate. Pyruvate + Thiamin diphosphate <=> 2-(alpha-Hydroxyethyl)thiamine diphosphate + CO2 (R00014, EC 1.2.4.1). Catalysed by pyruvate dehydrogenase E1 component subunit alpha: pdhA (LGG_01320); pyruvate dehydrogenase E1 component subunit beta: pdhB (LGG_01321).
2) 2-(alpha-Hydroxyethyl)thiamine diphosphate + Enzyme N6-(lipoyl)lysine <=> [Dihydrolipoyllysine-residue acetyltransferase] S-acetyldihydrolipoyllysine + Thiamin diphosphate (R03270, EC 1.2.4.1). Catalysed by pyruvate dehydrogenase E1 component subunit alpha: pdhA; pyruvate dehydrogenase E1 component subunit beta: pdhB.
3) [Dihydrolipoyllysine-residue acetyltransferase] S-acetyldihydrolipoyllysine <=> Acetyl-CoA + Enzyme N6-(dihydrolipoyl)lysine. Acetyl-CoA + Enzyme N6-(dihydrolipoyl)lysine <=> CoA + [Dihydrolipoyllysine-residue acetyltransferase] S-acetyldihydrolipoyllysine (R02569, EC 2.3.1.12). Catalysed by pyruvate dehydrogenase E2 component (dihydrolipoyllysine-residue acetyltransferase): pdhC (LGG_01322).
  Alternative to steps 1-3: Pyruvate => Acetyl-CoA. Pyruvate + CoA + NAD+ <=> Acetyl-CoA + CO2 + NADH + H+ (R00209, EC 1.2.1.104). Catalysed by pyruvate dehydrogenase E1 component subunit alpha: pdhA; pyruvate dehydrogenase E1 component subunit beta: pdhB; dihydrolipoyl dehydrogenase: pdhD (LGG_01323); pyruvate dehydrogenase E2 component (dihydrolipoyllysine-residue acetyltransferase): pdhC.
4) Enzyme N6-(dihydrolipoyl)lysine <=> Enzyme N6-(lipoyl)lysine. Enzyme N6-(dihydrolipoyl)lysine + NAD+ <=> Enzyme N6-(lipoyl)lysine + NADH + H+ (R07618, EC 1.8.1.4). Catalysed by dihydrolipoyl dehydrogenase: pdhD.

## Further reactions
  Fumarate <=> (S)-Malate. (S)-Malate <=> Fumarate + H2O (R01082, EC 4.2.1.2). Catalysed by fumarate hydratase, class II: fumC (LGG_02406).
  Oxaloacetate => Phosphoenolpyruvate. ATP + Oxaloacetate <=> ADP + Phosphoenolpyruvate + CO2 (R00341, EC 4.1.1.49). Catalysed by phosphoenolpyruvate carboxykinase (ATP): pck (LGG_01876).
  Pyruvate => Oxaloacetate. ATP + Pyruvate + HCO3- <=> ADP + Orthophosphate + Oxaloacetate (R00344, EC 6.4.1.1). Catalysed by pyruvate carboxylase: pyc (LGG_01329).

Name of this pathway: Citrate cycle (TCA cycle) - Lacticaseibacillus rhamnosus GG
KEGG pathway lrh00020
Class: Metabolism > Carbohydrate metabolism

The citrate cycle (TCA cycle, Krebs cycle) is an important aerobic pathway for the final steps of the oxidation of carbohydrates and fatty acids. The cycle starts with acetyl-CoA, the activated form of acetate, derived from glycolysis and pyruvate oxidation for carbohydrates and from beta oxidation of fatty acids. The two-carbon acetyl group in acetyl-CoA is transferred to the four-carbon compound of oxaloacetate to form the six-carbon compound of citrate. In a series of reactions two carbons in citrate are oxidized to CO2 and the reaction pathway supplies NADH for use in the oxidative phosphorylation and other metabolic processes. The pathway also supplies important precursor metabolites including 2-oxoglutarate. At the end of the cycle the remaining four-carbon part is transformed back to oxaloacetate. According to the genome sequence data, many organisms seem to lack genes for the full cycle, but contain genes for specific segments.

## Modules complete in this genome
  Gluconeogenesis, oxaloacetate => fructose-6P (M00003)
  Pyruvate oxidation, pyruvate => acetyl-CoA (M00307)
